A KEGG organism pathway
Organism: Pseudoxanthomonas sp. SE1 (Prokaryotes > Bacteria > other Gammaproteobacteria > Pseudoxanthomonas)
Projected from a reference pathway through KEGG orthologs, so not all of it need apply to this organism.
Only part of this genome's gene assignments is listed here.

## Reaction sequence 1
1) D-Glucose 1-phosphate => dTDP-glucose. dTTP + D-Glucose 1-phosphate <=> Diphosphate + dTDP-glucose (R02328, EC 2.7.7.24). Catalysed by glucose-1-phosphate thymidylyltransferase: rfbA (OY559_04780).
2) dTDP-glucose => dTDP-4-oxo-6-deoxy-D-glucose. dTDP-glucose <=> dTDP-4-oxo-6-deoxy-D-glucose + H2O (R06513, EC 4.2.1.46). Catalysed by dTDP-glucose 4,6-dehydratase: rfbB (OY559_04775).
3) dTDP-4-oxo-6-deoxy-D-glucose <=> dTDP-4-dehydro-beta-L-rhamnose (R06514, EC 5.1.3.13). Catalysed by dTDP-4-dehydrorhamnose 3,5-epimerase: rfbC (OY559_04785).
4) dTDP-4-dehydro-beta-L-rhamnose => dTDP-L-rhamnose. dTDP-L-rhamnose + NADP+ <=> dTDP-4-dehydro-beta-L-rhamnose + NADPH + H+ (R02777, EC 1.1.1.133). Catalysed by dTDP-4-dehydrorhamnose reductase: rfbD (OY559_04790).

## Further reactions
D-Glucose 1-phosphate <=> D-Glucose 6-phosphate (R08639, EC 5.4.2.2). Catalysed by phosphomannomutase / phosphoglucomutase: OY559_01925.
1D-myo-Inositol 3-phosphate => myo-Inositol. 1D-myo-Inositol 3-phosphate + H2O <=> myo-Inositol + Orthophosphate (R01187, EC 3.1.3.25). Catalysed by myo-inositol-1(or 4)-monophosphatase: OY559_05290.
D-Glucose => D-Glucose 6-phosphate. ATP + D-Glucose <=> ADP + D-Glucose 6-phosphate (R00299, EC 2.7.1.2). Catalysed by glucokinase: OY559_01185, OY559_10540, glk (OY559_11745), OY559_17560.

The pathway described above: Streptomycin biosynthesis - Pseudoxanthomonas sp. SE1
KEGG pathway psse00521
Class: Metabolism > Biosynthesis of other secondary metabolites

Streptomycin is an aminocyclitol-aminoglycoside antibiotic produced by Streptomyces griseus. Streptomycin consists of aminocyclitol (streptidine), 6-deoxyhexose (streptose), and N-methyl-L-glucosamine moieties, which are formed by independent biosynthetic pathways. All of the moieties are derived from D-glucose. The streptidine moiety is synthesized via myo-inositol, which is then oxidized at C-1 and transaminated to give scyllo-inosamine. After phosphorylation, the compound is transamidinated by arginine. The same procedure is repeated at the C-3 position. The streptose moiety is made from D-glucose via a dTDP-glucose pathway. The exact biosynthetic route for the N-methyl-L-glucosamine moiety is unknown, though the biosynthetic gene cluster have been proposed.

## Modules complete in this genome
dTDP-L-Rha biosynthesis, Glc-1P => dTDP-L-Rha (M00793)
